One subsystem of AGORA2 Christensenella massiliensis Marseille P2438, a genome-scale metabolic model of Christensenella massiliensis Marseille P2438, version 2.01: 11 reactions and 8 genes.

1. L-aspartate oxidase, EC 1.4.3.16
   L-aspartate + Water + O2 -> Hydrogen peroxide + Ammonium + Oxaloacetate  (cytosol)
   Genes: BN6468_RS01010

2. L-aspartate oxidase, EC 1.4.3.16
   L-aspartate + Fumarate -> proton + Iminoaspartate + Succinate  (cytosol)

3. L-aspartate oxidase, EC 1.4.3.16
   L-aspartate + O2 -> Hydrogen peroxide + proton + Iminoaspartate  (cytosol)
   Genes: BN6468_RS01010

4. NAD Kinase, EC 2.7.1.23
   ATP + Nicotinamide adenine dinucleotide -> ADP + proton + Nicotinamide adenine dinucleotide phosphate  (cytosol)
   Genes: BN6468_RS11440

5. NAD kinase (dTTP), EC 2.7.1.23
   dTTP + Nicotinamide adenine dinucleotide -> dTDP + proton + Nicotinamide adenine dinucleotide phosphate  (cytosol)
   Genes: BN6468_RS11440

6. Purine-Nucleoside Phosphorylase, EC 2.4.2.-, 2.4.2.1
   hydrogenphosphate + N-Ribosylnicotinamide <-> proton + Nicotinamide + alpha-D-Ribose 1-phosphate  (cytosol)
   Genes: BN6468_RS07415 or BN6468_RS11420

7. nucleotide phosphatase, EC 2.4.2.1
   proton + Nicotinate + alpha-D-Ribose 1-phosphate <-> Nicotinate D-ribonucleoside + hydrogenphosphate  (cytosol)
   Genes: BN6468_RS07415 or BN6468_RS11420

8. NAD synthase (nh3), EC 6.3.1.5, 6.3.5.1
   ATP + Deamino-NAD+ + Ammonium -> AMP + proton + Nicotinamide adenine dinucleotide + Diphosphate  (cytosol)
   Genes: BN6468_RS07340

9. NAPRTase, EC 2.4.2.11
   proton + Nicotinate + 5-Phospho-alpha-D-ribose 1-diphosphate -> Nicotinate D-ribonucleotide + Diphosphate  (cytosol)
   Genes: BN6468_RS09550

10. Nicotinate-Nucleotide Adenylyltransferase, EC 2.7.7.1, 2.7.7.18
   ATP + proton + Nicotinate D-ribonucleotide -> Deamino-NAD+ + Diphosphate  (cytosol)
   Genes: BN6468_RS01710

11. Nicotinate-nucleotide dimethylbenzimidazole phosphoribosyltransferase, EC 2.4.2.21
   5,6-Dimethylbenzimidazole + Nicotinate D-ribonucleotide -> N1-(5-Phospho-alpha-D-ribosyl)-5,6-dimethylbenzimidazole + proton + Nicotinate  (cytosol)
   Genes: BN6468_RS07250

Genes: BN6468_RS01010, BN6468_RS11440, BN6468_RS07340, BN6468_RS09550, BN6468_RS01710, BN6468_RS07250, BN6468_RS07415, BN6468_RS11420

Subsystem: NAD metabolism